Organism: Sphingorhabdus lacus. Proteins placed by automatic annotation (unreviewed entries).

Member: thymidylate synthase (EC 2.1.1.45). Genes: thyA (EUU25_04465, A0A6I6L7T4)
  dUMP + (6R)-5,10-methylene-5,6,7,8-tetrahydrofolate = 7,8-dihydrofolate + dTMP [RHEA:12104]

Pathway: dTTP biosynthesis (pyrimidine metabolism) in Sphingorhabdus lacus.
